Pathway: Nucleotide excision repair - Allomuricauda ruestringensis
KEGG pathway mrs03420
Organism: Allomuricauda ruestringensis (Prokaryotes > Bacteria > Bacteroidota > Flagellimonas)
Genes are placed on KEGG's reference pathway by orthology. The organism may not use every step.
Class: Genetic Information Processing > Replication and repair

Nucleotide excision repair (NER) is a mechanism to recognize and repair bulky DNA damage caused by compounds, environmental carcinogens, and exposure to UV-light. In humans hereditary defects in the NER pathway are linked to at least three diseases: xeroderma pigmentosum (XP), Cockayne syndrome (CS), and trichothiodystrophy (TTD). The repair of damaged DNA involves at least 30 polypeptides within two different sub-pathways of NER known as transcription-coupled repair (TCR-NER) and global genome repair (GGR-NER). TCR refers to the expedited repair of lesions located in the actively transcribed strand of genes by RNA polymerase II (RNAP II). In GGR-NER the first step of damage recognition involves XPC-hHR23B complex together with XPE complex (in prokaryotes, uvrAB complex). The following steps of GGR-NER and TCR-NER are similar.

Genes
  Murru_1647: transcription-repair coupling factor [K03723; EC 5.6.2.4]
  Murru_3029: excinuclease ABC,
  Murru_3219: excinuclease ABC,
  Murru_0349: UvrABC system protein
  Murru_1117: UvrABC system protein
